A KEGG organism pathway
Organism: Trichodesmium erythraeum (Prokaryotes > Bacteria > Cyanobacteriota > Trichodesmium)
Genes are placed on KEGG's reference pathway by orthology. The organism may not use every step.

[Reaction sequence 1]
1. L-Serine <=> O-Acetyl-L-serine. L-Serine + Acetyl-CoA <=> O-Acetyl-L-serine + CoA (R00586, EC 2.3.1.30). Catalysed by serine O-acetyltransferase: Tery_3017, Tery_4132.
2. O-Acetyl-L-serine + Hydrogen sulfide => L-Cysteine. O-Acetyl-L-serine + Hydrogen sulfide <=> L-Cysteine + Acetate (R00897, EC 2.5.1.47). Catalysed by cysteine synthase: Tery_4742, Tery_1235.

[Reaction sequence 2 (genes listed for only part of it)]
1. L-Methionine => S-Adenosyl-L-methionine. Orthophosphate + Diphosphate + S-Adenosyl-L-methionine <=> ATP + L-Methionine + H2O (R00177, EC 2.5.1.6). Catalysed by S-adenosylmethionine synthetase: Tery_4661.
2. S-Adenosyl-L-methionine => S-Adenosylmethioninamine. S-Adenosyl-L-methionine + H+ <=> S-Adenosylmethioninamine + CO2 (R00178, EC 4.1.1.50). Catalysed by S-adenosylmethionine decarboxylase: Tery_2096.
3. S-Adenosylmethioninamine => 5'-Methylthioadenosine. S-Adenosylmethioninamine + Putrescine <=> 5'-Methylthioadenosine + Spermidine (R01920, EC 2.5.1.16). Catalysed by spermidine synthase: Tery_0886, Tery_0248.
4. 5'-Methylthioadenosine => 5-Methylthio-D-ribose. Reaction R01401. No gene is listed for this step.
5. 5-Methylthio-D-ribose => S-Methyl-5-thio-D-ribose 1-phosphate. Reaction R04143. No gene is listed for this step.
Alternative to steps 4-5: 5'-Methylthioadenosine => S-Methyl-5-thio-D-ribose 1-phosphate. 5'-Methylthioadenosine + Orthophosphate <=> Adenine + S-Methyl-5-thio-D-ribose 1-phosphate (R01402, EC 2.4.2.28). Catalysed by 5'-methylthioadenosine phosphorylase: Tery_3686; purine-nucleoside/S-methyl-5'-thioadenosine phosphorylase / adenosine deaminase: Tery_3353.
6. S-Methyl-5-thio-D-ribose 1-phosphate <=> S-Methyl-5-thio-D-ribulose 1-phosphate (R04420, EC 5.3.1.23). Catalysed by methylthioribose-1-phosphate isomerase: Tery_2078.
7. S-Methyl-5-thio-D-ribulose 1-phosphate => 2,3-Diketo-5-methylthiopentyl-1-phosphate. S-Methyl-5-thio-D-ribulose 1-phosphate <=> 2,3-Diketo-5-methylthiopentyl-1-phosphate + H2O (R07392, EC 4.2.1.109). Catalysed by methylthioribulose-1-phosphate dehydratase: Tery_4305.
8. 2,3-Diketo-5-methylthiopentyl-1-phosphate => 2-Hydroxy-3-keto-5-methylthiopentenyl-1-phosphate. Reaction R07393. No gene is listed for this step.
9. 2-Hydroxy-3-keto-5-methylthiopentenyl-1-phosphate => 1,2-Dihydroxy-5-(methylthio)pent-1-en-3-one. Reaction R07394. No gene is listed for this step.
10. 1,2-Dihydroxy-5-(methylthio)pent-1-en-3-one => 4-Methylthio-2-oxobutanoic acid. 1,2-Dihydroxy-5-(methylthio)pent-1-en-3-one + Oxygen <=> 4-Methylthio-2-oxobutanoic acid + Formate (R07364, EC 1.13.11.54). Catalysed by 1,2-dihydroxy-3-keto-5-methylthiopentene dioxygenase: Tery_2668.
11. 4-Methylthio-2-oxobutanoic acid => L-Methionine. Reaction R07396 or R12507. No gene is listed for this step.

[Reaction sequence 3 (genes listed for only part of it)]
1. L-Aspartate => 4-Phospho-L-aspartate. ATP + L-Aspartate <=> ADP + 4-Phospho-L-aspartate (R00480, EC 2.7.2.4). Catalysed by aspartate kinase: Tery_0087.
2. 4-Phospho-L-aspartate => L-Aspartate 4-semialdehyde. L-Aspartate 4-semialdehyde + Orthophosphate + NADP+ <=> 4-Phospho-L-aspartate + NADPH + H+ (R02291, EC 1.2.1.11). Catalysed by aspartate-semialdehyde dehydrogenase: Tery_0587.
3. L-Aspartate 4-semialdehyde <=> L-Homoserine. L-Homoserine + NAD+ <=> L-Aspartate 4-semialdehyde + NADH + H+ (R01773, EC 1.1.1.3). Catalysed by homoserine dehydrogenase: Tery_4567. Alternatively: L-Homoserine + NADP+ <=> L-Aspartate 4-semialdehyde + NADPH + H+ (R01775, EC 1.1.1.3). Catalysed by homoserine dehydrogenase: Tery_4567.
4. L-Homoserine <=> O-Succinyl-L-homoserine. Reaction R01777. No gene is listed for this step.
5. O-Succinyl-L-homoserine => L-Cystathionine. Reaction R03260. No gene is listed for this step.
6. From the product of step 3: L-Homoserine => O-Phospho-L-homoserine. ATP + L-Homoserine <=> ADP + O-Phospho-L-homoserine (R01771, EC 2.7.1.39). Catalysed by homoserine kinase: Tery_1018.
7. O-Phospho-L-homoserine => L-Cystathionine. Reaction R13363. No gene is listed for this step.
8. L-Cystathionine => L-Homocysteine. Reaction R01286. No gene is listed for this step.
9. L-Homocysteine => L-Methionine. 5-Methyltetrahydrofolate + L-Homocysteine <=> Tetrahydrofolate + L-Methionine (R00946, EC 2.1.1.13). Catalysed by 5-methyltetrahydrofolate--homocysteine methyltransferase: Tery_2492, Tery_1073. Alternatively: 5-Methyltetrahydropteroyltri-L-glutamate + L-Homocysteine <=> Tetrahydropteroyltri-L-glutamate + L-Methionine (R04405, EC 2.1.1.14). Catalysed by 5-methyltetrahydropteroyltriglutamate--homocysteine methyltransferase: Tery_0847.

[Reaction sequence 4 (genes listed for only part of it)]
1. L-Methionine => S-Adenosyl-L-methionine. Reaction R00177 (Tery_4661), as in step 1 of reaction sequence 2.
2. S-Adenosyl-L-methionine => S-Adenosyl-L-homocysteine. S-Adenosyl-L-methionine + DNA cytosine <=> S-Adenosyl-L-homocysteine + 5-Methylcytosine in DNA (R04858, EC 2.1.1.37). Catalysed by DNA (cytosine-5)-methyltransferase 1: Tery_4678, Tery_0531, Tery_4525, Tery_4652, Tery_4810.
3. S-Adenosyl-L-homocysteine => L-Homocysteine. S-Adenosyl-L-homocysteine + H2O <=> Adenosine + L-Homocysteine (R00192, EC 3.13.2.1). Catalysed by adenosylhomocysteinase: Tery_2623.
4. L-Serine + L-Homocysteine => L-Cystathionine. Reaction R01290. No gene is listed for this step.

[Further reactions]
1,2-Dihydroxy-5-(methylthio)pent-1-en-3-one => 3-(Methylthio)propanoate. 1,2-Dihydroxy-5-(methylthio)pent-1-en-3-one + Oxygen <=> 3-(Methylthio)propanoate + Formate + CO (R07363, EC 1.13.11.53). Catalysed by 1,2-dihydroxy-3-keto-5-methylthiopentene dioxygenase: Tery_2668.
L-Aspartate 4-semialdehyde => L-Homocysteine. Hydrogen sulfide + L-Aspartate 4-semialdehyde + 2 Reduced ferredoxin + 2 H+ <=> L-Homocysteine + H2O + 2 Oxidized ferredoxin (R12505, EC 2.8.1.16). Catalysed by L-aspartate semialdehyde sulfurtransferase: Tery_2393; L-aspartate semialdehyde sulfurtransferase ferredoxin: Tery_1505.
2-Oxobutanoate <=> (S)-2-Aminobutanoate. (S)-2-Aminobutanoate + 2-Oxoglutarate <=> 2-Oxobutanoate + L-Glutamate (R10991, EC 2.6.1.42). Catalysed by branched-chain amino acid aminotransferase: Tery_0889.
gamma-L-Glutamyl-L-2-aminobutyrate => Ophthalmate. ATP + gamma-L-Glutamyl-L-2-aminobutyrate + Glycine <=> ADP + Orthophosphate + Ophthalmate (R10994, EC 6.3.2.3). Catalysed by glutathione synthase: Tery_4206.
3-Sulfino-L-alanine => 3-Sulfinylpyruvate. 3-Sulfino-L-alanine + 2-Oxoglutarate <=> 3-Sulfinylpyruvate + L-Glutamate (R02619, EC 2.6.1.1). Catalysed by aspartate aminotransferase: Tery_0293; aspartate aminotransferase: Tery_3525.
Mercaptopyruvate => Pyruvate. Mercaptopyruvate + Thioredoxin <=> Hydrogen sulfide + Pyruvate + Thioredoxin disulfide (R03105, EC 2.8.1.2). Catalysed by thiosulfate/3-mercaptopyruvate sulfurtransferase: Tery_0556, Tery_4532.
L-Cysteine <=> Mercaptopyruvate. L-Cysteine + 2-Oxoglutarate <=> Mercaptopyruvate + Glutamate (R00896, EC 2.6.1.1). Catalysed by aspartate aminotransferase: Tery_0293; aspartate aminotransferase: Tery_3525.
L-Cysteate <=> 3-Sulfopyruvate. L-Cysteate + 2-Oxoglutarate <=> 3-Sulfopyruvate + L-Glutamate (R02433, EC 2.6.1.1). Catalysed by aspartate aminotransferase: Tery_0293; aspartate aminotransferase: Tery_3525.
3-Phosphonooxypyruvate <=> 3-Phospho-D-glycerate. 3-Phospho-D-glycerate + NAD+ <=> 3-Phosphonooxypyruvate + NADH + H+ (R01513, EC 1.1.1.95). Catalysed by D-3-phosphoglycerate dehydrogenase / 2-oxoglutarate reductase: Tery_4196.
O-Phospho-L-serine => L-Cysteine. O-Phospho-L-serine + Hydrogen sulfide <=> L-Cysteine + Orthophosphate (R07274, EC 2.5.1.47). Catalysed by cysteine synthase: Tery_4742, Tery_1235.

Name of this pathway: Cysteine and methionine metabolism - Trichodesmium erythraeum
KEGG pathway ter00270
Class: Metabolism > Amino acid metabolism

[Modules complete in this genome]
Cysteine biosynthesis, serine => cysteine (M00021)
